matairesinol biosynthesis

Organism: Zea mays CML277
Source: MaizeGDB_E2P2_CML277 E2P2 pathway table (computationally predicted pathway/genome database)

Reaction steps:
1. 2 coniferyl alcohol + hydrogen peroxide => 2 coniferyl alcohol radical + 2 H2O (EC 1.11.1.7; RXN-17352)
   enzyme: peroxidase, encoded by Zm00024ab001630, Zm00024ab004460, Zm00024ab010520, Zm00024ab010530, Zm00024ab010540, Zm00024ab018390, Zm00024ab018410, Zm00024ab018440, Zm00024ab018450, Zm00024ab018460, Zm00024ab021130, Zm00024ab022280, Zm00024ab024460, Zm00024ab025880, Zm00024ab026030, Zm00024ab037260, Zm00024ab043810, Zm00024ab043820, Zm00024ab047900, Zm00024ab059010, Zm00024ab068890, Zm00024ab069330, Zm00024ab077140, Zm00024ab077150, Zm00024ab077160, Zm00024ab077170, Zm00024ab077210, Zm00024ab077220, Zm00024ab081730, Zm00024ab084300, Zm00024ab090720, Zm00024ab097270, Zm00024ab104060, Zm00024ab111630, Zm00024ab111650, Zm00024ab111660, Zm00024ab112990, Zm00024ab119940, Zm00024ab130430, Zm00024ab130710, Zm00024ab131910, Zm00024ab131940, Zm00024ab131950, Zm00024ab132980, Zm00024ab133000, Zm00024ab141260, Zm00024ab142960, Zm00024ab142970, Zm00024ab153560, Zm00024ab160070, Zm00024ab171490, Zm00024ab183880, Zm00024ab189170, Zm00024ab198160, Zm00024ab198560, Zm00024ab198570, Zm00024ab208290, Zm00024ab210920, Zm00024ab217950, Zm00024ab225890, Zm00024ab227650, Zm00024ab228540, Zm00024ab229540, Zm00024ab229560, Zm00024ab229590, Zm00024ab229610, Zm00024ab243020, Zm00024ab243080, Zm00024ab243100, Zm00024ab245020, Zm00024ab255320, Zm00024ab258310, Zm00024ab265290, Zm00024ab269830, Zm00024ab275210, Zm00024ab281370, Zm00024ab286200, Zm00024ab286610, Zm00024ab287590, Zm00024ab287600, Zm00024ab295190, Zm00024ab297220, Zm00024ab297230, Zm00024ab303790, Zm00024ab303800, Zm00024ab303820, Zm00024ab303830, Zm00024ab310770, Zm00024ab318950, Zm00024ab322490, Zm00024ab322570, Zm00024ab328630, Zm00024ab332710, Zm00024ab335600, Zm00024ab335610, Zm00024ab335620, Zm00024ab335630, Zm00024ab335650, Zm00024ab335680, Zm00024ab335690, Zm00024ab337410, Zm00024ab337430, Zm00024ab337440, Zm00024ab337450, Zm00024ab339190, Zm00024ab340000, Zm00024ab340320, Zm00024ab340330, Zm00024ab345430, Zm00024ab347600, Zm00024ab347610, Zm00024ab349280, Zm00024ab356400, Zm00024ab357920, Zm00024ab362410, Zm00024ab362430, Zm00024ab389560, Zm00024ab389570, Zm00024ab390940, Zm00024ab391990, Zm00024ab392000, Zm00024ab392010, Zm00024ab395260, Zm00024ab398750, Zm00024ab398770, Zm00024ab401720, Zm00024ab403200, Zm00024ab407690, Zm00024ab411890, Zm00024ab420000, Zm00024ab421550, Zm00024ab426960, Zm00024ab426970, Zm00024ab426990, Zm00024ab427000, Zm00024ab427050, Zm00024ab427080, Zm00024ab427090, Zm00024ab427100, Zm00024ab432520, Zm00024ab435950, Zm00024ab441800, Zm00024ab445050
2. 4 coniferyl alcohol + dioxygen => 4 coniferyl alcohol radical + 2 H2O (EC 1.10.3.2; RXN-17351)
   enzyme: laccase, encoded by Zm00024ab012790, Zm00024ab014360, Zm00024ab115990, Zm00024ab116920, Zm00024ab129380, Zm00024ab150220, Zm00024ab150240, Zm00024ab150560, Zm00024ab150600, Zm00024ab150610, Zm00024ab151530, Zm00024ab167830, Zm00024ab168810, Zm00024ab171630, Zm00024ab197670, Zm00024ab198460, Zm00024ab259020, Zm00024ab295080, Zm00024ab303650, Zm00024ab317520, Zm00024ab318280, Zm00024ab318300, Zm00024ab346090, Zm00024ab375820, Zm00024ab376540, Zm00024ab417900, Zm00024ab425740, Zm00024ab439530, Zm00024ab442130
3. 2 coniferyl alcohol radical => (+)-pinoresinol (EC 1.10.3.-; RXN-8677)
   no enzyme is linked to this step in the database
   follows step 1
4. H+ + (+)-pinoresinol + NADPH => (+)-lariciresinol + NADP+ (EC 1.23.1.1; RXN-8678)
   enzyme: (+)-pinoresinol reductase, encoded by Zm00024ab110280, Zm00024ab140650, Zm00024ab326630
5. (+)-lariciresinol + NADPH + H+ => (-)-secoisolariciresinol + NADP+ (EC 1.23.1.2; RXN-8679)
   enzyme: (+)-lariciresinol reductase, encoded by Zm00024ab110280, Zm00024ab326630
6. (-)-secoisolariciresinol + NAD+ => H+ + (3R,4R)-3,4-bis(4-hydroxy-3-methoxybenzyl)tetrahydro-2-furanol + NADH (EC 1.1.1; RXN-8680)
   no enzyme is linked to this step in the database
7. (3R,4R)-3,4-bis(4-hydroxy-3-methoxybenzyl)tetrahydro-2-furanol + NAD+ => H+ + (-)-matairesinol + NADH (EC 1.1.1.-; RXN-8681)
   no enzyme is linked to this step in the database
8. 2 coniferyl alcohol radical => (-)-pinoresinol (RXN-17353)
   no enzyme is linked to this step in the database
   follows step 2, 1
9. (-)-pinoresinol + NADPH + H+ => (-)-lariciresinol + NADP+ (EC 1.23.1.3; RXN-8683)
   no enzyme is linked to this step in the database
10. (-)-lariciresinol + NADPH + H+ => (+)-secoisolariciresinol + NADP+ (EC 1.23.1.4; RXN-8684)
   enzyme: (-)-lariciresinol reductase, encoded by Zm00024ab140650

Genes (175): Zm00024ab001630, Zm00024ab004460, Zm00024ab010520, Zm00024ab010530, Zm00024ab010540, Zm00024ab018390, Zm00024ab018410, Zm00024ab018440, Zm00024ab018450, Zm00024ab018460, Zm00024ab021130, Zm00024ab022280, Zm00024ab024460, Zm00024ab025880, Zm00024ab026030, Zm00024ab037260, Zm00024ab043810, Zm00024ab043820, Zm00024ab047900, Zm00024ab059010, Zm00024ab068890, Zm00024ab069330, Zm00024ab077140, Zm00024ab077150, Zm00024ab077160, Zm00024ab077170, Zm00024ab077210, Zm00024ab077220, Zm00024ab081730, Zm00024ab084300, Zm00024ab090720, Zm00024ab097270, Zm00024ab104060, Zm00024ab111630, Zm00024ab111650, Zm00024ab111660, Zm00024ab112990, Zm00024ab119940, Zm00024ab130430, Zm00024ab130710, Zm00024ab131910, Zm00024ab131940, Zm00024ab131950, Zm00024ab132980, Zm00024ab133000, Zm00024ab141260, Zm00024ab142960, Zm00024ab142970, Zm00024ab153560, Zm00024ab160070, Zm00024ab171490, Zm00024ab183880, Zm00024ab189170, Zm00024ab198160, Zm00024ab198560, Zm00024ab198570, Zm00024ab208290, Zm00024ab210920, Zm00024ab217950, Zm00024ab225890, Zm00024ab227650, Zm00024ab228540, Zm00024ab229540, Zm00024ab229560, Zm00024ab229590, Zm00024ab229610, Zm00024ab243020, Zm00024ab243080, Zm00024ab243100, Zm00024ab245020, Zm00024ab255320, Zm00024ab258310, Zm00024ab265290, Zm00024ab269830, Zm00024ab275210, Zm00024ab281370, Zm00024ab286200, Zm00024ab286610, Zm00024ab287590, Zm00024ab287600, Zm00024ab295190, Zm00024ab297220, Zm00024ab297230, Zm00024ab303790, Zm00024ab303800, Zm00024ab303820, Zm00024ab303830, Zm00024ab310770, Zm00024ab318950, Zm00024ab322490, Zm00024ab322570, Zm00024ab328630, Zm00024ab332710, Zm00024ab335600, Zm00024ab335610, Zm00024ab335620, Zm00024ab335630, Zm00024ab335650, Zm00024ab335680, Zm00024ab335690, Zm00024ab337410, Zm00024ab337430, Zm00024ab337440, Zm00024ab337450, Zm00024ab339190, Zm00024ab340000, Zm00024ab340320, Zm00024ab340330, Zm00024ab345430, Zm00024ab347600, Zm00024ab347610, Zm00024ab349280, Zm00024ab356400, Zm00024ab357920, Zm00024ab362410, Zm00024ab362430, Zm00024ab389560, Zm00024ab389570, Zm00024ab390940, Zm00024ab391990, Zm00024ab392000, Zm00024ab392010, Zm00024ab395260, Zm00024ab398750, Zm00024ab398770, Zm00024ab401720, Zm00024ab403200, Zm00024ab407690, Zm00024ab411890, Zm00024ab420000, Zm00024ab421550, Zm00024ab426960, Zm00024ab426970, Zm00024ab426990, Zm00024ab427000, Zm00024ab427050, Zm00024ab427080, Zm00024ab427090, Zm00024ab427100, Zm00024ab432520, Zm00024ab435950, Zm00024ab441800, Zm00024ab445050, Zm00024ab012790, Zm00024ab014360, Zm00024ab115990, Zm00024ab116920, Zm00024ab129380, Zm00024ab150220, Zm00024ab150240, Zm00024ab150560, Zm00024ab150600, Zm00024ab150610, Zm00024ab151530, Zm00024ab167830, Zm00024ab168810, Zm00024ab171630, Zm00024ab197670, Zm00024ab198460, Zm00024ab259020, Zm00024ab295080, Zm00024ab303650, Zm00024ab317520, Zm00024ab318280, Zm00024ab318300, Zm00024ab346090, Zm00024ab375820, Zm00024ab376540, Zm00024ab417900, Zm00024ab425740, Zm00024ab439530, Zm00024ab442130, Zm00024ab110280, Zm00024ab140650, Zm00024ab326630

Identifier: PWY-5466
Pathway class: Lignan Biosynthesis
Linked pathways: (+)-pinoresinol -> sesamin biosynthesis; coniferyl alcohol -> phenylpropanoid biosynthesis
Evidence in the reference record: computational

Summary (from the reference record of this pathway):
General background: Lignans are a group of dimeric and/or oligomeric plant natural compounds of phenylpropanoid origin. They represent a structurally highly diverse compound class that is characterized by a 8,8'-linkage found in the C6-C3 dimers of coniferyl alcohol or other cinnamoyl alcohols although other interunit linkages (e.g. 8-5', 8-O-4) may also occur. Lignans and lignins are biosynthesized in two major branches which descend from the phenylpropanoid pathway. During the conquest of land this pathway has been substantially advanced with consequences for derivative biosyntheses such as for lignins/lignans, hydrolyzable and condensed tannins and flavonoids. Lignans are widespread among the plant kingdom but have not been found in aquatic plants such as algae indicating their crucial contribution to adaptation and fitness of terrestrial plants [PMID 11423139]. The structural biopolymers lignins and lignans accomplish different tasks in plants, lignins are involved in structural support and lignans have been attributed to protection and defense as their primary physiological functions. Taken together lignins and lignans count for about 30% of carbon in vascular plants. Beside their recognized functions as defense compounds in plants some lignans have attracted the attention of scientists because of their application in medicine and human health. Lignans possess most effective health protective and curative properties and have been employed as antioxidants [PMID 14995053], anti-carcinogenic agents [PMID 10800470] [PMID 16311631] and phytoestrogens [PMID 15377220]. Lignans can be subdivided into several structural subfamilies. The matairesinol pathway is an excellent example for a pathway that not only contains several types of lignans but also gives rise to other lignan subfamilies. (+)-pinoresinol (a furofuran) is sequentially converted to (+)-lariciresinol (a benzylaryltetrahydrofuran), (-)-secoisolariciresinol (a dibenzylbutane) and (-)-matairesinol (a dibenzylbutyrolactone) which is an intermediate in the biosynthetic route towards podophyllotoxin (an aryltetrahydronaphthalene) (compare 6-methoxypodophyllotoxin biosynthesis). About the pathway: Most lignans are optically active which results from the stereo-specific linkage that builds the various dimers. The unique protein that mediates the regio- and stereospecificity of bimolecular phenoxy radical coupling to generate oligomeric lignans and polymeric lignins has been identified and characterized [PMID 8994027]. It could be demonstrated that this protein forms a multigene family in plants [PMID 12359517] which are not limited to the formation of lignans but has been found to be involved in other biosyntheses of various phenolics employing corresponding radicals. The protein named 'dirigent protein' (DP) does not express any catalytic activity and serves only to bind and orientate the coniferyl alcohol-derived free radicals [PMID 10859176] [PMID 16023845]. The first step of the biosynthesis therefore includes two proteins, one enzyme which may be a unspecific oxidase and/or laccase and the dirigent protein mediating the radical-radical coupling with two coniferyl alcohol radical substrates [PMID 12135368] [PMID 14992596]. Two distinct enzyme classes of (+)-pinoresinol/(+)-lariciresinol reductase (PLR) have been identified that catalyze the second step in the matairesinol biosynthesis. Those enzymes are bifunctional and catalyze the enantioselective reduction of (+)-pinoresinol and (+)-lariciresinol towards (-)-secoisolaricinol as discovered in Forsythia [PMID 8910615] - left branch of the pathway- or engenders the formation of the opposite enantiomer (+)-secoisolariciresinol from (-)-pinoresinol and (-)-lariciresinol intermediates as demonstrated in western red cedar [PMID 9872995] - right branch of the pathway. Those enantiospecific enzymes have also been found in different species of the same genus [PMID 15949826]. Another bifunctional enzyme, i.e. (-)-secoisolariciresinol dehydrogenase (SDH) affords the formation of (-)-matairesinol [PMID 2037574] via the stable intermediate (-)-lactol [PMID 11278426]. The reaction mechanism was investigated in detail by means of the crystallized protein and it was shown that a catalytic triad with a strictly conserved tyrosine residue [PMID 15653677] was essential for catalytic activity [PMID 16493463].
